Biotin metabolism - Isosphaera pallida
KEGG pathway ipa00780
Organism: Isosphaera pallida (Prokaryotes > Bacteria > Planctomycetota > Isosphaera)
The steps and any description are KEGG's general ones. This genome's genes are matched to them by orthology.
Class: Metabolism > Metabolism of cofactors and vitamins

Biotin (vitamin H or vitamin B7) is the essential cofactor of biotin-dependent carboxylases, such as pyruvate carboxylase and acetyl-CoA carboxylase. Mammals cannot synthesize biotin, while in bacteria, fungi, and plants it is synthesized from pimelate thioester through different pathways. In E. coli and many organisms, pimelate thioester is derived from malonyl-ACP. The pathway starts with the methylation to malonyl-ACP methyl ester, followed by the fatty acid chain elongation cycle to form pimeloyl-ACP methyl ester, which is then demethylated to form pimeloyl-ACP. Pimeloyl-ACP is converted to biotin through the final four steps in the biotin bicyclic ring assembly, which are conserved among biotin-producing organisms. In B. subtilis, biotin is derived from pimeloyl-ACP formed by oxidative cleavage of long-chain acyl-ACPs. Some bacteria synthesize biotin from pimeloyl-CoA derived from pimelate. Biotin is covalently attached to biotin-dependent carboxylase by biotin protein ligase, also known as holocarboxylase synthase in mammals, to form an active holocarboxylase. After degradation of the biotinylated carboxylase into biocytin, it is further degraded by biotinidase to release free biotin, which is recycled in holocarboxylase synthesis. Biotin is catabolized by beta-oxidation of the valeric acid side chain or oxidation of sulfur in the heterocyclic ring.

## Biotin biosynthesis, pimeloyl-ACP/CoA => biotin (module M00123, complete in this genome)
Step 1: Pimeloyl-[acyl-carrier protein] => 8-Amino-7-oxononanoate. Pimeloyl-[acyl-carrier protein] + L-Alanine <=> 8-Amino-7-oxononanoate + Acyl-carrier protein + CO2 (R10124, EC 2.3.1.47). Catalysed by 8-amino-7-oxononanoate synthase: Isop_1125.
Step 2: New starting compound: Pimeloyl-CoA => 8-Amino-7-oxononanoate. Pimeloyl-CoA + L-Alanine <=> 8-Amino-7-oxononanoate + CoA + CO2 (R03210, EC 2.3.1.47). Catalysed by 8-amino-7-oxononanoate synthase: Isop_1125.
Step 3: 8-Amino-7-oxononanoate => 7,8-Diaminononanoate. S-Adenosyl-L-methionine + 8-Amino-7-oxononanoate <=> S-Adenosyl-4-methylthio-2-oxobutanoate + 7,8-Diaminononanoate (R03231, EC 2.6.1.62). Catalysed by adenosylmethionine---8-amino-7-oxononanoate aminotransferase: Isop_0873.
Step 4: 7,8-Diaminononanoate => Dethiobiotin. ATP + 7,8-Diaminononanoate + CO2 <=> ADP + Orthophosphate + Dethiobiotin (R03182, EC 6.3.3.3). Catalysed by dethiobiotin synthetase: Isop_0874.
Step 5: Dethiobiotin => Biotin. Dethiobiotin + Sulfur donor + 2 S-Adenosyl-L-methionine + 2 e- + 2 H+ <=> Biotin + 2 L-Methionine + 2 5'-Deoxyadenosine (R01078, EC 2.8.1.6). Catalysed by biotin synthase: Isop_1127.

## Pimeloyl-ACP biosynthesis, BioC-BioH pathway, malonyl-ACP => pimeloyl-ACP (module M00572, partly present)
Step 1: Malonyl-[acyl-carrier protein] => Malonyl-[acp] methyl ester. Reaction R09543. No gene is listed for this step.
Step 2: Malonyl-[acp] methyl ester => 3-Ketoglutaryl-[acp] methyl ester. Malonyl-[acp] methyl ester + Malonyl-[acyl-carrier protein] <=> 3-Ketoglutaryl-[acp] methyl ester + CO2 + Acyl-carrier protein (R10115, EC 2.3.1.179). Catalysed by 3-oxoacyl-[acyl-carrier-protein] synthase II: Isop_0517, Isop_1238, Isop_0947, Isop_0518, Isop_1126, Isop_0329, Isop_1237.
Step 3: 3-Ketoglutaryl-[acp] methyl ester => 3-Hydroxyglutaryl-[acp] methyl ester. 3-Ketoglutaryl-[acp] methyl ester + NADPH + H+ <=> 3-Hydroxyglutaryl-[acp] methyl ester + NADP+ (R10116, EC 1.1.1.100). Catalysed by 3-oxoacyl-[acyl-carrier protein] reductase: Isop_0451, Isop_3360.
Step 4: 3-Hydroxyglutaryl-[acp] methyl ester => Enoylglutaryl-[acp] methyl ester. 3-Hydroxyglutaryl-[acp] methyl ester <=> Enoylglutaryl-[acp] methyl ester + H2O (R10117, EC 4.2.1.59). Catalysed by 3-hydroxyacyl-[acyl-carrier-protein] dehydratase: Isop_0519, Isop_0521, Isop_0858.
Step 5: Enoylglutaryl-[acp] methyl ester => Glutaryl-[acp] methyl ester. Enoylglutaryl-[acp] methyl ester + NADPH + H+ <=> Glutaryl-[acp] methyl ester + NADP+ (R10118, EC 1.3.1.10). Catalysed by enoyl-[acyl-carrier protein] reductase I: Isop_2372.
Step 6: Glutaryl-[acp] methyl ester => 3-Ketopimeloyl-[acp] methyl ester. Glutaryl-[acp] methyl ester + Malonyl-[acyl-carrier protein] <=> 3-Ketopimeloyl-[acp] methyl ester + CO2 + Acyl-carrier protein (R10119, EC 2.3.1.179). Catalysed by 3-oxoacyl-[acyl-carrier-protein] synthase II: Isop_0517, Isop_1238, Isop_0947, Isop_0518, Isop_1126, Isop_0329, Isop_1237.
Step 7: 3-Ketopimeloyl-[acp] methyl ester => 3-Hydroxypimeloyl-[acp] methyl ester. 3-Ketopimeloyl-[acp] methyl ester + NADPH + H+ <=> 3-Hydroxypimeloyl-[acp] methyl ester + NADP+ (R10120, EC 1.1.1.100). Catalysed by 3-oxoacyl-[acyl-carrier protein] reductase: Isop_0451, Isop_3360.
Step 8: 3-Hydroxypimeloyl-[acp] methyl ester => Enoylpimeloyl-[acp] methyl ester. 3-Hydroxypimeloyl-[acp] methyl ester <=> Enoylpimeloyl-[acp] methyl ester + H2O (R10121, EC 4.2.1.59). Catalysed by 3-hydroxyacyl-[acyl-carrier-protein] dehydratase: Isop_0519, Isop_0521, Isop_0858.
Step 9: Enoylpimeloyl-[acp] methyl ester => Pimeloyl-[acyl-carrier protein] methyl ester. Enoylpimeloyl-[acp] methyl ester + NADPH + H+ <=> Pimeloyl-[acyl-carrier protein] methyl ester + NADP+ (R10122, EC 1.3.1.10). Catalysed by enoyl-[acyl-carrier protein] reductase I: Isop_2372.
Step 10: Pimeloyl-[acyl-carrier protein] methyl ester => Pimeloyl-[acyl-carrier protein]. Reaction R09725. No gene is listed for this step.

## Further reactions
* 8-Amino-7-(carboxyamino)nonanoate => Dethiobiotin. 8-Amino-7-(carboxyamino)nonanoate + ATP <=> Dethiobiotin + ADP + Orthophosphate (R12934, EC 6.3.3.3). Catalysed by dethiobiotin synthetase: Isop_0874.
* Biotin => Biotinyl-5'-AMP. ATP + Biotin <=> Diphosphate + Biotinyl-5'-AMP (R01074, EC 6.3.4.15). Catalysed by BirA family transcriptional regulator, biotin operon repressor / biotin---[acetyl-CoA-carboxylase] ligase: Isop_1669, Isop_2785.
* Biotinyl-5'-AMP => Holo-[carboxylase]. Biotinyl-5'-AMP + Apo-[carboxylase] <=> AMP + Holo-[carboxylase] (R05145, EC 6.3.4.15). Catalysed by BirA family transcriptional regulator, biotin operon repressor / biotin---[acetyl-CoA-carboxylase] ligase: Isop_1669, Isop_2785.

## Modules complete in this genome
* Biotin biosynthesis, pimeloyl-ACP/CoA => biotin (M00123)
